MapMan bin: RNA processing > RNA modification > tRNA methylation > tRNA guanosine-methyltransferase (TRM3)
Species: Ananas comosus
Database: MapMan bin assignment (PLAZA 5.0)
Identifier: 16.5.7.8
Parent bin: RNA processing > RNA modification > tRNA methylation

Genes assigned to this bin (2):
- Aco011650
- Aco028143
